Valine, leucine and isoleucine biosynthesis - Methylophaga pinxianii
KEGG pathway mpin00290
Organism: Methylophaga pinxianii (Prokaryotes > Bacteria > other Gammaproteobacteria > Methylophaga)
Derived from the reference map by orthology, which does not show that the pathway is active here.
Class: Metabolism > Amino acid metabolism

[Valine/isoleucine biosynthesis, pyruvate => valine / 2-oxobutanoate => isoleucine (module M00019, complete in this genome)]
1) Pyruvate => (S)-2-Acetolactate. (S)-2-Acetolactate + CO2 <=> 2 Pyruvate (R00226, EC 2.2.1.6). Catalysed by acetolactate synthase I/II/III large subunit: LGT42_000920, LGT42_005735, LGT42_008405; acetolactate synthase I/III small subunit: ilvN (LGT42_008410).
2) (S)-2-Acetolactate <=> 3-Hydroxy-3-methyl-2-oxobutanoic acid (R05071, EC 1.1.1.86). Catalysed by ketol-acid reductoisomerase: ilvC (LGT42_008415).
3) 3-Hydroxy-3-methyl-2-oxobutanoic acid <=> (R)-2,3-Dihydroxy-3-methylbutanoate. (R)-2,3-Dihydroxy-3-methylbutanoate + NADP+ <=> 3-Hydroxy-3-methyl-2-oxobutanoic acid + NADPH + H+ (R04440, EC 1.1.1.86). Catalysed by ketol-acid reductoisomerase: ilvC.
  Alternative to steps 2-3: (S)-2-Acetolactate => (R)-2,3-Dihydroxy-3-methylbutanoate. (R)-2,3-Dihydroxy-3-methylbutanoate + NADP+ <=> (S)-2-Acetolactate + NADPH + H+ (R04439, EC 1.1.1.86). Catalysed by ketol-acid reductoisomerase: ilvC.
4) (R)-2,3-Dihydroxy-3-methylbutanoate => 3-Methyl-2-oxobutanoic acid. (R)-2,3-Dihydroxy-3-methylbutanoate <=> 3-Methyl-2-oxobutanoic acid + H2O (R04441, EC 4.2.1.9). Catalysed by dihydroxy-acid dehydratase: ilvD (LGT42_002930).
5) 3-Methyl-2-oxobutanoic acid => L-Valine. L-Valine + 2-Oxoglutarate <=> 3-Methyl-2-oxobutanoic acid + L-Glutamate (R01214, EC 2.6.1.42). Catalysed by branched-chain amino acid aminotransferase: LGT42_003005.
6) New starting compound: 2-Oxobutanoate => (S)-2-Aceto-2-hydroxybutanoate. Pyruvate + 2-Oxobutanoate <=> (S)-2-Aceto-2-hydroxybutanoate + CO2 (R08648, EC 2.2.1.6). Catalysed by acetolactate synthase I/II/III large subunit: LGT42_000920, LGT42_005735, LGT42_008405; acetolactate synthase I/III small subunit: ilvN.
7) (S)-2-Aceto-2-hydroxybutanoate <=> (R)-3-Hydroxy-3-methyl-2-oxopentanoate (R05069, EC 1.1.1.86). Catalysed by ketol-acid reductoisomerase: ilvC.
8) (R)-3-Hydroxy-3-methyl-2-oxopentanoate <=> (R)-2,3-Dihydroxy-3-methylpentanoate. (R)-2,3-Dihydroxy-3-methylpentanoate + NADP+ <=> (R)-3-Hydroxy-3-methyl-2-oxopentanoate + NADPH + H+ (R05068, EC 1.1.1.86). Catalysed by ketol-acid reductoisomerase: ilvC.
9) (R)-2,3-Dihydroxy-3-methylpentanoate => (S)-3-Methyl-2-oxopentanoic acid. (R)-2,3-Dihydroxy-3-methylpentanoate <=> (S)-3-Methyl-2-oxopentanoic acid + H2O (R05070, EC 4.2.1.9). Catalysed by dihydroxy-acid dehydratase: ilvD.
10) (S)-3-Methyl-2-oxopentanoic acid => L-Isoleucine. L-Isoleucine + 2-Oxoglutarate <=> (S)-3-Methyl-2-oxopentanoic acid + L-Glutamate (R02199, EC 2.6.1.42). Catalysed by branched-chain amino acid aminotransferase: LGT42_003005.

[Leucine biosynthesis, 2-oxoisovalerate => 2-oxoisocaproate (module M00432, complete in this genome)]
1) 3-Methyl-2-oxobutanoic acid + Acetyl-CoA => alpha-Isopropylmalate. alpha-Isopropylmalate + CoA <=> Acetyl-CoA + 3-Methyl-2-oxobutanoic acid + H2O (R01213, EC 2.3.3.13). Catalysed by 2-isopropylmalate synthase: leuA (LGT42_005015), LGT42_008425.
2) alpha-Isopropylmalate <=> (2R,3S)-3-Isopropylmalate. alpha-Isopropylmalate <=> 2-Isopropylmaleate + H2O (R03968, EC 4.2.1.33). Catalysed by 3-isopropylmalate/(R)-2-methylmalate dehydratase large subunit: leuC (LGT42_003270); 3-isopropylmalate/(R)-2-methylmalate dehydratase small subunit: leuD (LGT42_007395). Then: (2R,3S)-3-Isopropylmalate <=> 2-Isopropylmaleate + H2O (R04001, EC 4.2.1.33). Catalysed by 3-isopropylmalate/(R)-2-methylmalate dehydratase large subunit: leuC; 3-isopropylmalate/(R)-2-methylmalate dehydratase small subunit: leuD.
3) (2R,3S)-3-Isopropylmalate => 4-Methyl-2-oxopentanoate. (2R,3S)-3-Isopropylmalate + NAD+ <=> (2S)-2-Isopropyl-3-oxosuccinate + NADH + H+ (R04426, EC 1.1.1.85). Catalysed by 3-isopropylmalate dehydrogenase: leuB (LGT42_007400). Then: 4-Methyl-2-oxopentanoate + CO2 <=> (2S)-2-Isopropyl-3-oxosuccinate (R01652). Non-enzymatic.

[Isoleucine biosynthesis, pyruvate => 2-oxobutanoate (module M00535, partly present)]
1) Pyruvate => (R)-2-Methylmalate. Reaction R07399. No gene is listed for this step.
2) (R)-2-Methylmalate => 2-Methylmaleate. (R)-2-Methylmalate <=> 2-Methylmaleate + H2O (R03896, EC 4.2.1.35). Catalysed by 3-isopropylmalate/(R)-2-methylmalate dehydratase large subunit: leuC; 3-isopropylmalate/(R)-2-methylmalate dehydratase small subunit: leuD.
3) 2-Methylmaleate => D-erythro-3-Methylmalate. 2-Methylmaleate + H2O <=> D-erythro-3-Methylmalate (R03898, EC 4.2.1.35). Catalysed by 3-isopropylmalate/(R)-2-methylmalate dehydratase large subunit: leuC; 3-isopropylmalate/(R)-2-methylmalate dehydratase small subunit: leuD.
4) D-erythro-3-Methylmalate => 2-Oxobutanoate. 2-Oxobutanoate + CO2 + NADH + H+ <=> D-erythro-3-Methylmalate + NAD+ (R00994, EC 1.1.1.85). Catalysed by 3-isopropylmalate dehydrogenase: leuB.

[Further reactions]
  L-Threonine => 2-Oxobutanoate. L-Threonine <=> 2-Oxobutanoate + Ammonia (R00996, EC 4.3.1.19). Catalysed by threonine dehydratase: ilvA (LGT42_005185).
  L-Leucine <=> 4-Methyl-2-oxopentanoate. L-Leucine + 2-Oxoglutarate <=> 4-Methyl-2-oxopentanoate + L-Glutamate (R01090, EC 2.6.1.42). Catalysed by branched-chain amino acid aminotransferase: LGT42_003005.

[Modules complete in this genome]
  Valine/isoleucine biosynthesis, pyruvate => valine / 2-oxobutanoate => isoleucine (M00019)
  Isoleucine biosynthesis, threonine => 2-oxobutanoate => isoleucine (M00570)
  Leucine biosynthesis, 2-oxoisovalerate => 2-oxoisocaproate (M00432)
